MapMan bin: Protein homeostasis > ubiquitin-proteasome system > ubiquitin-fold protein deconjugation > ubiquitin deconjugation > UCH deubiquitinase activities
Species: Citrus clementina
Database: MapMan bin assignment (PLAZA 5.0)
Identifier: 19.2.3.1.3
Parent bin: Protein homeostasis > ubiquitin-proteasome system > ubiquitin-fold protein deconjugation > ubiquitin deconjugation
Child terms with annotated genes: Protein homeostasis > ubiquitin-proteasome system > ubiquitin-fold protein deconjugation > ubiquitin deconjugation > UCH deubiquitinase activities > deubiquitinase (UCH1/2) (1); Protein homeostasis > ubiquitin-proteasome system > ubiquitin-fold protein deconjugation > ubiquitin deconjugation > UCH deubiquitinase activities > deubiquitinase (UCH3) (3)

Protein homeostasis > ubiquitin-proteasome system > ubiquitin-fold protein deconjugation > ubiquitin deconjugation > UCH deubiquitinase activities > deubiquitinase (UCH1/2) (1):
- LOC18034241 (ubiquitin carboxyl-terminal hydrolase 2)

Protein homeostasis > ubiquitin-proteasome system > ubiquitin-fold protein deconjugation > ubiquitin deconjugation > UCH deubiquitinase activities > deubiquitinase (UCH3) (3):
LOC18047101, LOC18047097, LOC18047105
